Heme biosynthesis in Ectobacillus JY-23

Genome GCF_023022965.1 (Bacilli); 11 of 14 orthologous groups present.

- GlnS, Glutamyl-tRNA synthetase (COG0008; EC 6.1.1.17): MUG87_RS00910 (WP_247084682.1, 547 aa), MUG87_RS13115 (WP_247082752.1, 485 aa)
  tRNA(Glu) + L-glutamate + ATP = L-glutamyl-tRNA(Glu) + AMP + diphosphate
- HemA, Glutamyl-tRNA reductase (COG0373; EC 1.2.1.70): MUG87_RS08760 (WP_247087089.1, 441 aa)
  (S)-4-amino-5-oxopentanoate + tRNA(Glu) + NADP(+) = L-glutamyl-tRNA(Glu) + NADPH + H(+)
- HemL, Glutamate-1-semialdehyde aminotransferase (COG0001; EC 5.4.3.8): MUG87_RS08735 (WP_247087084.1, 428 aa), MUG87_RS15185 (WP_247087717.1, 436 aa)
  (S)-4-amino-5-oxopentanoate = 5-aminolevulinate
- HemB, Delta-aminolevulinic acid dehydratase (porphobilinogen synthase) (COG0113; EC 4.2.1.24): MUG87_RS08740 (WP_247087085.1, 327 aa)
  2 5-aminolevulinate = porphobilinogen + 2 H2O + H(+)
- HemC, Porphobilinogen deaminase (COG0181; EC 2.5.1.61): MUG87_RS08750 (WP_247087087.1, 307 aa)
  4 porphobilinogen + H2O = hydroxymethylbilane + 4 NH4(+)
- HemD, Uroporphyrinogen-III synthase (COG1587; EC 4.2.1.75): MUG87_RS08745 (WP_247087086.1, 223 aa)
  hydroxymethylbilane = uroporphyrinogen III + H2O
- HemE, Uroporphyrinogen-III decarboxylase (COG0407; EC 4.1.1.37): MUG87_RS16740 (WP_290429018.1, 346 aa)
  uroporphyrinogen III + 4 H(+) = coproporphyrinogen III + 4 CO2
- HemN, Coproporphyrinogen III oxidase, SAM-dependent (COG0635; EC 1.3.98.3): MUG87_RS08140 (WP_247086983.1, 378 aa), MUG87_RS16610 (WP_247083617.1, 496 aa)
  coproporphyrinogen III + 2 S-adenosyl-L-methionine = protoporphyrinogen IX + 2 5'-deoxyadenosine + 2 L-methionine + 2 CO2
- HemY, Protoporphyrinogen IX oxidase (COG1232; EC 1.3.3.4): MUG87_RS16750 (WP_247083665.1, 468 aa)
  protoporphyrinogen IX + 3 O2 = protoporphyrin IX + 3 H2O2
- HemH, Protoheme ferro-lyase (ferrochelatase) (COG0276; EC 4.99.1.1): MUG87_RS16745 (WP_247083662.1, 312 aa)
- CysG2, Siroheme synthase (precorrin-2 oxidase/ferrochelatase domain) (COG1648; EC 1.3.1.76): MUG87_RS03640 (WP_247085614.1, 206 aa)
  precorrin-2 + NAD(+) = sirohydrochlorin + NADH + 2 H(+)
Not found in this genome: HemF (COG0408), FldA (COG0716), HemJ (COG1981)
